Lipoprotein biosynthesis (N-acyl transfer) in Tepidimonas sediminis

Class: Protein modification. Proteins placed by automatic annotation (unreviewed entries).

Member: apolipoprotein N-acyltransferase (EC 2.3.1.269). Genes: lnt (Tsedi_00504, A0A554WT85)
  N-terminal S-1,2-diacyl-sn-glyceryl-L-cysteinyl-[lipoprotein] + a glycerophospholipid = N-acyl-S-1,2-diacyl-sn-glyceryl-L-cysteinyl-[lipoprotein] + a 2-acyl-sn-glycero-3-phospholipid + H(+) [RHEA:48228]
